AGORA2 Oceanobacillus picturae strain S1: Nucleotide interconversion
Organism: Oceanobacillus picturae strain S1
62 reactions and 34 genes.
Reactions are grouped by the subsystem they have in other AGORA2 strains.

reaction | equation | compartment | EC | gene rule | PMID
2,3-Cyclic UMP 3-nucleotidohydrolase | 2,3-cyclic UMP(1-) + H2O => 3-UMP(2-) + H+ | cytoplasm | 3.1.4.16 | g.242144.CDS.2360 | -
2,3-Cyclic CMP 3-nucleotidohydrolase | 2,3-Cyclic CMP + H2O => 3-cmp + H+ | cytoplasm | 3.1.4.16 | g.242144.CDS.2360 | -
2,3-Cyclic AMP 3-nucleotidohydrolase | 2,3-Cyclic AMP + H2O => 3-AMP(2-) + H+ | cytoplasm | 3.1.4.16 | g.242144.CDS.2360 | -
2,3-Cyclic GMP 3-nucleotidohydrolase | 2,3-Cyclic GMP + H2O => 3-GMP + H+ | cytoplasm | 3.1.4.16 | g.242144.CDS.2360 | -
deoxycytidine kinase | ATP + Deoxycytidine <=> ADP + dCMP + H+ | cytoplasm | 2.7.1.74 | - | -
Cytidylate Kinase (dCMP) | ATP + dCMP <=> ADP + dCDP | cytoplasm | 2.7.4.13, 2.7.4.14, 2.7.4.25 | g.242144.CDS.160 | -
Nucleoside-Diphosphate Kinase (ATP:dCDP) | ATP + dCDP <=> ADP + dCTP | cytoplasm | 2.7.4.6 | g.242144.CDS.964 | -
Adenylate Kinase | AMP + ATP <=> 2 ADP | cytoplasm | 2.7.4.3 | g.242144.CDS.3352 | -
Adenylate Cyclase | ATP => 3,5-cyclic AMP(1-) + Diphosphate | cytoplasm | 4.6.1.1 | g.242144.CDS.1672 or g.242144.CDS.1672 | -
ADPribose Diphosphatase | ADPribose + H2O => AMP + 2 H+ + alpha-D-Ribose 5-phosphate | cytoplasm | 3.6.1.13 | g.242144.CDS.773 | -
3, 5-Bisphosphate Nucleotidase | H2O + adenosine 3,5-bismonophosphate(4-) => AMP + phosphate | cytoplasm | 3.1.3.7, 3.1.3.97 | - | -
ATPcytidine 5-Phosphotransferase | ATP + Cytidine => ADP + CMP + H+ | cytoplasm | 2.7.1.213, 2.7.1.48 | g.242144.CDS.441 | -
cytidine kinase (GTP) | Cytidine + GTP => CMP + GDP + H+ | cytoplasm | 2.7.1.213, 2.7.1.48 | g.242144.CDS.441 | -
Cytidylate Kinase (CMP) | ATP + CMP <=> ADP + CDP | cytoplasm | 2.7.4.14, 2.7.4.25 | g.242144.CDS.160 | -
Nucleoside-Diphosphate Kinase (ATP:CDP) | ATP + CDP <=> ADP + CTP | cytoplasm | 2.7.4.6 | g.242144.CDS.964 | -
Ribonucleoside-Diphosphate Reductase (CDP) | CDP + Reduced thioredoxin => dCDP + H2O + Oxidized thioredoxin | cytoplasm | 1.17.4.1 | g.242144.CDS.3131 or g.242144.CDS.3374 | -
Deoxyuridine Kinase (ATP:Deoxyuridine) | ATP + Deoxyuridine => ADP + dUMP + H+ | cytoplasm | 2.7.1.145, 2.7.1.21 | g.242144.CDS.3308 | -
Thymidylate Synthase | dUMP + 5,10-Methylenetetrahydrofolate => 7,8-Dihydrofolate + dTMP | cytoplasm | 2.1.1.45 | g.242144.CDS.27 | -
DTMP Kinase | ATP + dTMP => ADP + dTDP | cytoplasm | 2.7.4.12, 2.7.4.13, 2.7.4.9 | g.242144.CDS.1411 or g.242144.CDS.3197 | -
Nucleoside-Diphosphate Kinase (ATP:dTDP) | ATP + dTDP <=> ADP + dTTP | cytoplasm | 2.7.4.6 | g.242144.CDS.964 | -
ATP:dUMP Phosphotransferase | ATP + dUMP <=> ADP + dUDP | cytoplasm | 3.2.1.18 | g.242144.CDS.997 | -
Nucleoside-Diphosphate Kinase (ATP:dUDP) | ATP + dUDP <=> ADP + dUTP | cytoplasm | 2.7.4.6 | g.242144.CDS.964 | -
Deoxyuridine Phosphorylase | Deoxyuridine + phosphate <=> 2-Deoxy-D-ribose 1-phosphate + uracil | cytoplasm | 2.4.2.1, 2.4.2.2, 2.4.2.3, 2.4.2.4 | g.242144.CDS.290 or g.242144.CDS.1997 or g.242144.CDS.1119 or g.242144.CDS.861 | -
Inosine hydrolase | H2O + Inosine => Hypoxanthine + D-ribose | cytoplasm | 3.2.2.8 | g.242144.CDS.1931 | -
Nucleoside-Diphosphate Kinase (ATP:GDP) | ATP + GDP <=> ADP + GTP | cytoplasm | 2.7.4.6 | g.242144.CDS.964 | -
Nucleoside-Diphosphate Kinase (ATP:UDP) | ATP + UDP <=> ADP + UTP | cytoplasm | 2.7.4.6 | g.242144.CDS.964 | -
CTP Synthase (NH3) | ATP + Ammonium + UTP => ADP + CTP + 2 H+ + phosphate | cytoplasm | 6.3.4.2 | g.242144.CDS.3540 or g.242144.CDS.3744 | -
UTPcytidine 5-phosphotransferase | Cytidine + UTP => CMP + H+ + UDP | cytoplasm | 2.7.1.48 | g.242144.CDS.441 | -
5-Nucleotidase (AMP) | AMP + H2O => Adenosine + phosphate | cytoplasm | 3.1.3.5 | g.242144.CDS.2945 | -
Adenosine Kinase | Adenosine + ATP => ADP + AMP + H+ | cytoplasm | 2.7.1.20, 2.7.1.74 | g.242144.CDS.951 | -
Purine-Nucleoside Phosphorylase (Adenosine) | Adenosine + phosphate <=> Adenine + alpha-D-Ribose 1-phosphate | cytoplasm | 2.4.2.1 | g.242144.CDS.1997 or g.242144.CDS.1119 or g.242144.CDS.290 | -
adenine deaminase | Adenine + H2O + H+ => Hypoxanthine + Ammonium | cytoplasm | 3.5.4.2 | g.242144.CDS.2466 | -
Purine-Nucleoside Phosphorylase (Xanthosine) | phosphate + xanthosine <=> alpha-D-Ribose 1-phosphate + Xanthine | cytoplasm | 2.4.2.-, 2.4.2.1 | g.242144.CDS.290 or g.242144.CDS.1997 or g.242144.CDS.1119 | -
guanosine-3,5-bis(diphosphate) 3-diphosphatase | H2O + Guanosine 3,5-bis(diphosphate) => GDP + Diphosphate | cytoplasm | 3.1.7.2 | g.242144.CDS.2722 | -
Ribonucleoside-Diphosphate Reductase (ADP) | ADP + Reduced thioredoxin => dADP + H2O + Oxidized thioredoxin | cytoplasm | 1.17.4.1 | g.242144.CDS.3131 or g.242144.CDS.3374 | -
guanylate kinase (GMPdATP) | dATP + GMP <=> dADP + GDP | cytoplasm | 2.7.4.8 | g.242144.CDS.997 | -
Nucleoside-Diphosphate Kinase (ATP:dADP) | ATP + dADP <=> ADP + dATP | cytoplasm | 2.7.4.6 | g.242144.CDS.964 | -
ATP:AMP Phosphotransferase Ec:2.7.4.11 | ATP + dAMP(2-) <=> ADP + dADP | cytoplasm | 2.7.4.11 | g.242144.CDS.3352 | -
Ribonucleoside-Diphosphate Reductase (GDP) | GDP + Reduced thioredoxin => dGDP + H2O + Oxidized thioredoxin | cytoplasm | 1.17.4.1 | g.242144.CDS.3131 or g.242144.CDS.3374 | -
Deoxyguanylate Kinase (dGMP:ATP) | ATP + dGMP <=> ADP + dGDP | cytoplasm | 2.7.4.12, 2.7.4.13, 2.7.4.8 | g.242144.CDS.997 or g.242144.CDS.997 | -
Nucleoside-Diphosphate Kinase (ATP:dGDP) | ATP + dGDP <=> ADP + dGTP | cytoplasm | 2.7.4.6 | g.242144.CDS.964 | -
Nucleoside triphosphate tripolyhydrolase | dGTP + H2O => Deoxyguanosine + triphosphate(5-) | cytoplasm | 3.1.5.1 | g.242144.CDS.3237 | -
ATP:Deoxyguanosine 5-Phosphotransferase | ATP + Deoxyguanosine => ADP + dGMP + H+ | cytoplasm | 2.7.1.113 | ((g.242144.CDS.3751 or g.242144.CDS.3465) and (g.242144.CDS.3751 or g.242144.CDS.3465)) or g.242144.CDS.3751 or g.242144.CDS.3465 | -
5-Nucleotidase (dGMP) | dGMP + H2O => Deoxyguanosine + phosphate | cytoplasm | 3.1.3.5, 3.1.3.89 | g.242144.CDS.2945 | -
adenylate kinase (Inorganic triphosphate) | AMP + triphosphate(5-) <=> ADP + Diphosphate | cytoplasm | 2.7.4.3 | g.242144.CDS.3352 | -
Ribonucleoside-Diphosphate Reductase (UDP) | Reduced thioredoxin + UDP => dUDP + H2O + Oxidized thioredoxin | cytoplasm | 1.17.4.1 | g.242144.CDS.3131 or g.242144.CDS.3374 | -
Thymidine Kinase (ATP:Thymidine) | ATP + Thymidine => ADP + dTMP + H+ | cytoplasm | 2.7.1.145, 2.7.1.21 | g.242144.CDS.3308 | -
UMP Kinase | ATP + UMP <=> ADP + UDP | cytoplasm | 2.7.4.14, 2.7.4.22, 2.7.4.4 | g.242144.CDS.3352 or g.242144.CDS.997 | -
Adenylosuccinate Synthase | L-aspartate + GTP + IMP => N6-(1,2-Dicarboxyethyl)-AMP + GDP + 2 H+ + phosphate | cytoplasm | 6.3.4.4 | g.242144.CDS.3588 | -
ITPcytidine 5-phosphotransferase | Cytidine + ITP(3-) => CMP + H+ + IDP(3-) | cytoplasm | 2.7.4.14 | g.242144.CDS.160 | -
Nucleoside-Diphosphate Kinase (ATP:IDP) | ATP + IDP(3-) <=> ADP + ITP(3-) | cytoplasm | 2.7.4.6 | g.242144.CDS.964 | -
Deoxyadenosine Kinase | ATP + 2-deoxyadenosine => ADP + dAMP(2-) + H+ | cytoplasm | 2.7.1.145, 2.7.1.74, 2.7.1.76 | (g.242144.CDS.3751 or g.242144.CDS.3465) and (g.242144.CDS.3465 or g.242144.CDS.3751) | -
5-Nucleotidase (dAMP) | dAMP(2-) + H2O => 2-deoxyadenosine + phosphate | cytoplasm | 3.1.3.5, 3.1.3.89 | g.242144.CDS.2945 | -
Guanylate Kinase (GMP:ATP) | ATP + GMP <=> ADP + GDP | cytoplasm | 2.7.4.8 | g.242144.CDS.997 or g.242144.CDS.997 | -
GMP Reductase | GMP + 2 H+ + NADPH => IMP + NADP+ + Ammonium | cytoplasm | 1.7.1.7 | g.242144.CDS.3357 | -
IMP Dehydrogenase | H2O + IMP + NAD+ => H+ + NADH + Xanthosine 5-phosphate | cytoplasm | 1.1.1.205 | g.242144.CDS.490 or g.242144.CDS.3331 | -
GMP Synthase | ATP + L-glutamine + H2O + Xanthosine 5-phosphate => AMP + L-glutamate + GMP + 2 H+ + Diphosphate | cytoplasm | 6.3.5.2 | g.242144.CDS.2580 | -
5-Nucleotidase (GMP) | GMP + H2O => Guanosine + phosphate | cytoplasm | 3.1.3.5 | g.242144.CDS.2945 | -
Guanosine ribohydrolase | Guanosine + H2O => Guanine + D-ribose | cytoplasm | 3.2.2.1 | g.242144.CDS.1931 | -
Guanosine Aminohydrolase | Guanosine + H2O + H+ <=> Ammonium + xanthosine | cytoplasm | 3.5.4.15 | g.242144.CDS.2112 | -
Xanthosine hydrolase | H2O + xanthosine => D-ribose + Xanthine | cytoplasm | 3.2.2.8 | g.242144.CDS.1931 | -
5-Nucleotidase (XMP) | H2O + Xanthosine 5-phosphate => phosphate + xanthosine | cytoplasm | 3.1.3.5 | g.242144.CDS.2945 | -

Genes: g.242144.CDS.2360, g.242144.CDS.2466, g.242144.CDS.3352, g.242144.CDS.1672, g.242144.CDS.951, g.242144.CDS.773, g.242144.CDS.3588, g.242144.CDS.3540, g.242144.CDS.3744, g.242144.CDS.441, g.242144.CDS.160, g.242144.CDS.3751, g.242144.CDS.3465, g.242144.CDS.997, g.242144.CDS.1411, g.242144.CDS.3197, g.242144.CDS.3308, g.242144.CDS.290, g.242144.CDS.1997, g.242144.CDS.1119, g.242144.CDS.861, g.242144.CDS.3357, g.242144.CDS.2580, g.242144.CDS.1931, g.242144.CDS.490, g.242144.CDS.3331, g.242144.CDS.964, g.242144.CDS.2945, g.242144.CDS.3237, g.242144.CDS.2722, g.242144.CDS.3131, g.242144.CDS.3374, g.242144.CDS.27, g.242144.CDS.2112